# Protein translocation > nucleus > nucleocytoplasmic transport > nuclear pore complex (NPC) > outer ring > scaffold nucleoporin (NUP160)

Organism: Zoysia japonica ssp. nagirizaki
Source: MapMan bin assignment (PLAZA 5.0)

Genes assigned to this bin (1):
- Zjn_sc00037.1.g04630.1.am.mkhc

Identifier: 23.5.1.1.1.1
Parent bin: Protein translocation > nucleus > nucleocytoplasmic transport > nuclear pore complex (NPC) > outer ring
